One subsystem of phaeogem Pelvetia canaliculata, a genome-scale metabolic model of Pelvetia canaliculata: 6 reactions and 33 genes.

1. nucleoside diphosphate kinase
   ATP + GDP → ADP + GTP  (cytosol)
   Genes: (P_canaliculata_contig5680_18707_1) or (P_canaliculata_contig18773_9449_1) or (P_canaliculata_contig13500_4501_1) or (P_canaliculata_contig6325_19695_1) or (P_canaliculata_contig25166_12001_1) or (P_canaliculata_contig8069_21812_1) or (P_canaliculata_contig1193_2480_1) or (P_canaliculata_contig16446_7892_1) or (P_canaliculata_contig5106_17872_1) or (P_canaliculata_contig640_19780_1 and P_canaliculata_contig2237_10966_1) or (P_canaliculata_contig171_8646_1) or (P_canaliculata_contig41764_16157_1) or (P_canaliculata_contig4231_16282_1) or (P_canaliculata_contig4310_16444_1) or (P_canaliculata_contig2550_12112_1) or (P_canaliculata_contig30645_13675_1) or (P_canaliculata_contig5629_18630_1 and P_canaliculata_contig41764_16157_1) or (P_canaliculata_contig4427_16661_1) or (P_canaliculata_contig17725_8977_1) or (P_canaliculata_contig179_9060_1 and P_canaliculata_contig5106_17872_1) or (P_canaliculata_contig6325_19695_1 and P_canaliculata_contig8069_21812_1) or (P_canaliculata_contig72520_20815_1) or (P_canaliculata_contig3418_14555_1)

2. GDP diphosphokinase
   ATP + GDP → ppGpp + H+ + AMP  (cytosol)
   Genes: (P_canaliculata_contig50040_17721_1 and P_canaliculata_contig11169_1518_1) or (P_canaliculata_contig18308_9257_1) or (P_canaliculata_contig17915_9085_1) or (P_canaliculata_contig358_14887_1) or (P_canaliculata_contig11169_1518_1) or (P_canaliculata_contig1062_830_1) or (P_canaliculata_contig126037_3411_1) or (P_canaliculata_contig73995_20976_1)

3. Guanosine-3',5'-bis(diphosphate) 3'-pyrophosphohydrolase
   ppGpp + H2O → diphosphate + GDP  (cytosol)
   Genes: (P_canaliculata_contig126037_3411_1) or (P_canaliculata_contig358_14887_1) or (P_canaliculata_contig143664_5607_1) or (P_canaliculata_contig18308_9257_1) or (P_canaliculata_contig17915_9085_1)

4. ATP:GTP 3'-pyrophosphotransferase
   ATP + GTP → pppGpp + AMP + H+  (cytosol)
   Genes: (P_canaliculata_contig17915_9085_1) or (P_canaliculata_contig11169_1518_1) or (P_canaliculata_contig1062_830_1) or (P_canaliculata_contig358_14887_1) or (P_canaliculata_contig18308_9257_1) or (P_canaliculata_contig50040_17721_1 and P_canaliculata_contig11169_1518_1) or (P_canaliculata_contig126037_3411_1) or (P_canaliculata_contig73995_20976_1)

5. Guanosine 3'-diphosphate 5'-triphosphate 5'-phosphohydrolase
   H2O + pppGpp → H+ + phosphate + ppGpp  (cytosol)
   Genes: P_canaliculata_contig134772_4465_1

6. guanosine 3'-diphosphate 5'-triphosphate 3'-diphosphatase
   pppGpp + H2O → GTP + diphosphate  (cytosol)
   Genes: (P_canaliculata_contig126037_3411_1) or (P_canaliculata_contig358_14887_1) or (P_canaliculata_contig143664_5607_1) or (P_canaliculata_contig18308_9257_1) or (P_canaliculata_contig17915_9085_1)

Genes: P_canaliculata_contig5680_18707_1, P_canaliculata_contig18773_9449_1, P_canaliculata_contig13500_4501_1, P_canaliculata_contig6325_19695_1, P_canaliculata_contig25166_12001_1, P_canaliculata_contig8069_21812_1, P_canaliculata_contig1193_2480_1, P_canaliculata_contig16446_7892_1, P_canaliculata_contig5106_17872_1, P_canaliculata_contig640_19780_1, P_canaliculata_contig2237_10966_1, P_canaliculata_contig171_8646_1, P_canaliculata_contig41764_16157_1, P_canaliculata_contig4231_16282_1, P_canaliculata_contig4310_16444_1, P_canaliculata_contig2550_12112_1, P_canaliculata_contig30645_13675_1, P_canaliculata_contig5629_18630_1, P_canaliculata_contig4427_16661_1, P_canaliculata_contig17725_8977_1, P_canaliculata_contig179_9060_1, P_canaliculata_contig72520_20815_1, P_canaliculata_contig3418_14555_1, P_canaliculata_contig50040_17721_1, P_canaliculata_contig11169_1518_1, P_canaliculata_contig18308_9257_1, P_canaliculata_contig17915_9085_1, P_canaliculata_contig358_14887_1, P_canaliculata_contig1062_830_1, P_canaliculata_contig126037_3411_1, P_canaliculata_contig73995_20976_1, P_canaliculata_contig143664_5607_1, P_canaliculata_contig134772_4465_1

Subsystem: ppGpp biosynthesis